Acetoin degradation in Staphylococcus simiae CCM 7213 = CCUG 51256

Class: Ketone degradation. Proteins placed by automatic annotation (unreviewed entries).

Other members. Genes: SS7213T_01431 (G5JFS2)
